One subsystem of EMBL GEMs Gordonia araii NBRC 100433, a genome-scale metabolic model of Gordonia araii NBRC 100433: 24 reactions and 21 genes.
The model file names no subsystems; reactions are grouped by the subsystem or pathway that their identifiers have in BiGG, VMH, KEGG or MetaCyc, so a group may be only a fragment of its pathway.

1. Acetylornithine deacetylase, EC 3.5.1.16
   N2-Acetyl-L-ornithine + H2O → Acetate + Ornithine  (cytosol)
   Genes: WP_007321835.1

2. Ornithine carbamoyltransferase, EC 2.1.3.3
   Carbamoyl phosphate + Ornithine ⇌ L-Citrulline + H+ + Phosphate  (cytosol)
   Genes: WP_007322883.1

3. Argininosuccinate synthase, EC 6.3.4.5
   L-Aspartate + ATP + L-Citrulline → AMP + N(omega)-(L-Arginino)succinate + H+ + Diphosphate  (cytosol)
   Genes: WP_007322881.1

4. Argininosuccinate lyase, EC 4.3.2.1
   N(omega)-(L-Arginino)succinate ⇌ L-Arginine + Fumarate  (cytosol)
   Genes: WP_007322880.1

5. Acetylornithine transaminase, EC 2.6.1.11
   N2-Acetyl-L-ornithine + 2-Oxoglutarate ⇌ N-Acetyl-L-glutamate 5-semialdehyde + L-Glutamate  (cytosol)
   Genes: WP_007322884.1

6. N-acetyl-g-glutamyl-phosphate reductase, EC 1.2.1.38
   N-Acetyl-L-glutamate 5-semialdehyde + Nicotinamide adenine dinucleotide phosphate + Phosphate ⇌ N-Acetyl-L-glutamyl 5-phosphate + H+ + Nicotinamide adenine dinucleotide phosphate - reduced  (cytosol)
   Genes: WP_007322887.1

7. N-acetylornithine deacetylase
   N-Acetyl-L-glutamate 5-semialdehyde + H2O → Acetate + L-Glutamate 5-semialdehyde  (cytosol)
   Genes: WP_007321835.1

8. L-glutamate 5-semialdehyde dehydratase (spontaneous)
   L-Glutamate 5-semialdehyde → 1-Pyrroline-5-carboxylate + H+ + H2O  (cytosol)
   Genes: none (spontaneous)

9. Pyrroline-5-carboxylate reductase, EC 1.5.1.2
   1-Pyrroline-5-carboxylate + 2 H+ + Nicotinamide adenine dinucleotide phosphate - reduced → Nicotinamide adenine dinucleotide phosphate + L-Proline  (cytosol)
   Genes: WP_007321748.1

10. Pyrroline-5-carboxylate reductase(nadh), EC 1.5.99.8
   1-Pyrroline-5-carboxylate + 2 H+ + Nicotinamide adenine dinucleotide - reduced → Nicotinamide adenine dinucleotide + L-Proline  (cytosol)
   Genes: WP_007321748.1

11. N-acetylglutamate synthase, EC 2.3.1.1
   Acetyl-CoA + L-Glutamate → N-Acetyl-L-glutamate + Coenzyme A + H+  (cytosol)
   Genes: WP_007322886.1 or WP_040521900.1

12. Acetylglutamate kinase, EC 2.7.2.8
   N-Acetyl-L-glutamate + ATP → N-Acetyl-L-glutamyl 5-phosphate + ADP  (cytosol)
   Genes: WP_007322885.1

13. Glutamate 5-kinase, EC 2.7.2.11
   ATP + L-Glutamate → ADP + L-Glutamate 5-phosphate  (cytosol)
   Genes: WP_007323064.1

14. Glutamate-5-semialdehyde dehydrogenase, EC 1.2.1.41
   L-Glutamate 5-phosphate + H+ + Nicotinamide adenine dinucleotide phosphate - reduced → L-Glutamate 5-semialdehyde + Nicotinamide adenine dinucleotide phosphate + Phosphate  (cytosol)
   Genes: WP_007322811.1

15. Glutamate 5 semialdehyde dehydrogenase, EC 1.2.1.41
   L-Glutamate 5-phosphate + H+ + Nicotinamide adenine dinucleotide - reduced → L-Glutamate 5-semialdehyde + Nicotinamide adenine dinucleotide + Phosphate  (cytosol)
   Genes: WP_007322811.1

16. Adenosylmethionine decarboxylase, EC 4.1.1.50
   S-Adenosyl-L-methionine + H+ → S-Adenosylmethioninamine + CO2  (cytosol)

17. Spermidine synthase, EC 2.5.1.16
   S-Adenosylmethioninamine + Putrescine → 5-Methylthioadenosine + H+ + Spermidine  (cytosol)
   Genes: WP_007320994.1

18. Methylthioadenosine nucleosidase, EC 3.2.2.9
   5-Methylthioadenosine + H2O → 5-Methylthio-D-ribose + Adenine  (cytosol)
   Genes: WP_083834822.1

19. Carbamoyl-phosphate synthase (glutamine-hydrolysing), EC 6.3.5.5
   2 ATP + L-Glutamine + H2O + Bicarbonate → 2 ADP + Carbamoyl phosphate + L-Glutamate + 2 H+ + Phosphate  (cytosol)
   Genes: WP_007323131.1 or WP_007323132.1

20. Putrescine Transaminase, EC 2.6.1.82
   2-Oxoglutarate + Putrescine → 4-Aminobutanal + L-Glutamate  (cytosol)

21. Aminobutyraldehyde dehydrogenase, EC 1.2.1.3
   4-Aminobutanal + H2O + Nicotinamide adenine dinucleotide → 4-Aminobutanoate + 2 H+ + Nicotinamide adenine dinucleotide - reduced  (cytosol)
   Genes: WP_007322897.1

22. 4-aminobutyrate transaminase, EC 2.6.1.19
   4-Aminobutanoate + 2-Oxoglutarate → L-Glutamate + Succinic semialdehyde  (cytosol)

23. Succinate-semialdehyde dehydrogenase (NAD), EC 1.2.1.24
   H2O + Nicotinamide adenine dinucleotide + Succinic semialdehyde → 2 H+ + Nicotinamide adenine dinucleotide - reduced + Succinate  (cytosol)
   Genes: WP_007320235.1 or WP_007322200.1

24. Succinate-semialdehyde dehydrogenase (NADP), EC 1.2.1.79
   H2O + Nicotinamide adenine dinucleotide phosphate + Succinic semialdehyde → 2 H+ + Nicotinamide adenine dinucleotide phosphate - reduced + Succinate  (cytosol)
   Genes: WP_007320235.1 or WP_007321789.1 or WP_007321972.1 or WP_007322200.1

Genes: WP_007322897.1, WP_007322885.1, WP_007322886.1, WP_040521900.1, WP_007321835.1, WP_007322884.1, WP_007322887.1, WP_007322880.1, WP_007322881.1, WP_007323131.1, WP_007323132.1, WP_007322811.1, WP_007323064.1, WP_083834822.1, WP_007322883.1, WP_007321748.1, WP_007320994.1, WP_007320235.1, WP_007322200.1, WP_007321789.1, WP_007321972.1

Subsystem: Arginine and proline metabolism